Organism: Marinobacterium aestuarii. Proteins placed by automatic annotation (unreviewed entries).

Sub-pathway: xanthine from guanine
Step 1 of 1: guanine deaminase (EC 3.5.4.3). Genes: A8C75_21150 (A0A1A9F3I1)
  guanine + H2O + H(+) = xanthine + NH4(+) [RHEA:14665]

Pathway: guanine degradation (purine metabolism) in Marinobacterium aestuarii.
